EMBL GEMs Flavobacterium filum DSM 17961: Methionine Metabolism
Organism: Flavobacterium filum DSM 17961
19 reactions and 11 genes.
The model file names no subsystems; reactions are grouped by the subsystem or pathway that their identifiers have in BiGG, VMH, KEGG or MetaCyc, so a group may be only a fragment of its pathway.

reaction | equation | compartment | EC | gene rule | PMID
Homoserine O trans acetylase | Acetyl-CoA + L-Homoserine <-> CoA + O Acetyl L homoserine | cytosol | 2.3.1.31 | - | -
O acetylhomoserine  thiol  lyase | Hydrogen sulfide + O Acetyl L homoserine -> Acetate + H+ + L-Homocysteine | cytosol | 2.5.1.49 | WP_026710160.1 | -
Adenosylhomocysteinase | S-Adenosyl-L-homocysteine + H2O <-> Adenosine + L-Homocysteine | cytosol | 3.3.1.1 | WP_026711142.1 | -
Cystathionine beta synthase | L-Homocysteine + L-Serine -> L-Cystathionine + H2O | cytosol | 4.2.1.22 | WP_026709855.1 or WP_026710606.1 | -
Cystathionine g lyase | L-Cystathionine + H2O -> 2-Oxobutanoate + L-Cysteine + Ammonium | cytosol | 4.4.1.1 | WP_026710160.1 | -
Metb1 | L-Cysteine + O Acetyl L homoserine -> Acetate + L-Cystathionine + H+ | cytosol | 2.5.1.48 | WP_026710160.1 | -
Cystathionine b-lyase | L-Cystathionine + H2O -> L-Homocysteine + Ammonium + Pyruvate | cytosol | 4.4.1.8 | WP_026710160.1 or WP_026711287.1 | -
Methionine synthase | 5-Methyltetrahydrofolate + L-Homocysteine -> H+ + L-Methionine + 5,6,7,8-Tetrahydrofolate | cytosol | 2.1.1.13 | - | -
Methionine adenosyltransferase | ATP + H2O + L-Methionine -> S-Adenosyl-L-methionine + Phosphate + Diphosphate | cytosol | 2.5.1.6 | WP_026711019.1 | -
Cytosine 5 methyltransferase | S-Adenosyl-L-methionine + Cytosine <-> S-Adenosyl-L-homocysteine + H+ + 5-Methylcytosine | cytosol | 2.1.1.37 | - | -
Methionine g lyase | H2O + L-Methionine -> 2-Oxobutanoate + Ammonium + Methanethiol | cytosol | 4.4.1.11 | WP_026711287.1 | -
Methionine oxidation (spontaneous) | Hydrogen peroxide + L-Methionine -> H2O + L-Methionine Sulfoxide | cytosol | - | none (spontaneous) | -
L-methionine-S-oxide reductase | L-Methionine Sulfoxide + Reduced thioredoxin -> H2O + L-Methionine + Oxidized thioredoxin | cytosol | 1.8.4.14 | WP_026710721.1 or (WP_026709921.1 and WP_026710721.1) or (WP_026710721.1 and WP_026711254.1) or (WP_026710721.1 and WP_026712093.1) | -
Methionine oxidation 2 (spontaneous) | Hydrogen peroxide + L-Methionine -> H2O + L-methionine-R-sulfoxide | cytosol | - | none (spontaneous) | -
L-methionine-R-sulfoxide reductase | L-methionine-R-sulfoxide + Reduced thioredoxin -> H2O + L-Methionine + Oxidized thioredoxin | cytosol | 1.8.4.14 | WP_026710077.1 or (WP_026709921.1 and WP_026710077.1) or (WP_026710077.1 and WP_026711254.1) or (WP_026710077.1 and WP_026712093.1) | -
O-succinylhomoserine lyase (L-cysteine) | L-Cysteine + O-Succinyl-L-homoserine -> L-Cystathionine + H+ + Succinate | cytosol | 2.5.1.48 | WP_026710160.1 | -
Homoserine O-succinyltransferase | L-Homoserine + Succinyl-CoA -> CoA + O-Succinyl-L-homoserine | cytosol | 2.3.1.46 | - | -
O-succinylhomoserine lyase (H2S) | Hydrogen sulfide + O-Succinyl-L-homoserine -> H+ + L-Homocysteine + Succinate | cytosol | 2.5.1.48 | WP_026710160.1 | -
O succinylhomoserine lyase  elimination   reversible | H2O + O-Succinyl-L-homoserine -> 2-Oxobutanoate + H+ + Ammonium + Succinate | cytosol | 4.2.99.9 | WP_026710160.1 | -

Genes: WP_026711142.1, WP_026710160.1, WP_026711287.1, WP_026709855.1, WP_026710606.1, WP_026711019.1, WP_026710721.1, WP_026709921.1, WP_026711254.1, WP_026712093.1, WP_026710077.1